arsenic detoxification (yeast) in Schizocladia ischiensis
Subsystem of phaeogem Schizocladia ischiensis, a genome-scale metabolic model of Schizocladia ischiensis. It holds 3 reactions and 3 genes.

reaction | equation | compartment | EC | gene rule | PMID
RXN-982: arsenate reductase (glutaredoxin) | arsenate + glutathione + a reduced glutaredoxin + 2 H+ → arsenous acid + a [glutaredoxin]-glutathione disulfide + H2O | cytosol | - | (S_ischiensis_contig65_17407_1) or (S_ischiensis_contig35_10812_1) or (S_ischiensis_contig1_783_1) | -
RXN-21019 | arsenous acid + 3 glutathione → arsenic triglutathione + 3 H2O | cytosol | - | - | -
RXN-22315 | arsenous acid ⇌ arsenite + H+ | cytosol | - | - | -